L-cysteine biosynthesis in Paraburkholderia susongensis

Class: Amino-acid biosynthesis. Proteins placed by automatic annotation (unreviewed entries).

Sub-pathway: L-cysteine from L-serine
Step 2 of 2: cysteine synthase (EC 2.5.1.47). Genes: SAMN06265784_101857 (A0A1X7IM20)
  O-acetyl-L-serine + hydrogen sulfide = L-cysteine + acetate [RHEA:14829]
